Protein modification > protein folding > protein folding catalyst (FKBP)
Citrus clementina, MapMan bin assignment (PLAZA 5.0)

Identifier: 18.13.2
Parent bin: Protein modification > protein folding

Genes assigned to this bin (20):
LOC18031343, LOC18031594, LOC18033568, LOC18037679, LOC18038766, LOC18039210, LOC18039321, LOC18041871, LOC18042640, LOC18043344, LOC18043345, LOC18043801, LOC18044356, LOC18047189, LOC18048959, LOC18049846, LOC18051464, LOC18051893, LOC18055467, LOC18056099
